Thymidylate synthase (tyms-1, UniProt Q9N588)

Organism: Caenorhabditis elegans

Reactions catalysed
dUMP + 5,10-Methylene-THF => 5-Thymidylic acid + Dihydrofolic acid
5-Thymidylic acid + Adenosine triphosphate <=> dTDP + Adenosine diphosphate
dUMP + Adenosine triphosphate <=> dUDP + Adenosine diphosphate